Osmoregulated periplasmic glucan (OPG) biosynthesis in Sulfitobacter brevis

Class: Glycan metabolism. Proteins placed by automatic annotation (unreviewed entries).

Other members. Genes: SAMN04488523_101124 (A0A1I1SQH1)
